RNA degradation in Saccharomyces eubayanus
Subsystem of Saccharomyces_eubayanus (Yeast-Species-GEMs, models), a genome-scale metabolic model of Saccharomyces eubayanus. It holds 3 reactions and 3 genes.

1. enolase, EC 4.2.1.11
   2-phospho-D-glyceric acid <=> H2O + phosphoenolpyruvate  (cytoplasm)
   Genes: A0A0L8RKR9_SACEU or A0A0L8RKR9_SACEU

2. phosphofructokinase, EC 2.7.1.11
   ATP + D-fructose 6-phosphate => ADP + D-fructose 1,6-bisphosphate + H+  (cytoplasm)
   Genes: A0A0L8RDL9_SACEU or A0A0L8RK73_SACEU

3. phosphofructokinase (s7p), EC 2.7.1.11
   ATP + sedoheptulose 7-phosphate => ADP + H+ + sedoheptulose 1,7-bisphosphate  (cytoplasm)
   Genes: A0A0L8RDL9_SACEU or A0A0L8RK73_SACEU

Genes: A0A0L8RKR9_SACEU, A0A0L8RDL9_SACEU, A0A0L8RK73_SACEU